Organism: Mariniphaga sediminis. Proteins placed by automatic annotation (unreviewed entries).

Sub-pathway: L-serine from 3-phospho-D-glycerate
Step 1 of 3: phosphoglycerate dehydrogenase (EC 1.1.1.95); 2-oxoglutarate reductase (EC 1.1.1.399). Genes: D1164_16540 (A0A399CYC8), D1164_06595 (A0A399D2S2)
  (2R)-3-phosphoglycerate + NAD(+) = 3-phosphooxypyruvate + NADH + H(+) [RHEA:12641]
  (R)-2-hydroxyglutarate + NAD(+) = 2-oxoglutarate + NADH + H(+) [RHEA:49612]
Step 2 of 3: phosphoserine transaminase (EC 2.6.1.52). Genes: serC (D1164_15000, A0A399CXD0)
  O-phospho-L-serine + 2-oxoglutarate = 3-phosphooxypyruvate + L-glutamate [RHEA:14329]
  4-(phosphooxy)-L-threonine + 2-oxoglutarate = (R)-3-hydroxy-2-oxo-4-phosphooxybutanoate + L-glutamate [RHEA:16573]

Pathway: L-serine biosynthesis (amino-acid biosynthesis) in Mariniphaga sediminis.
